Organism: Providencia alcalifaciens DSM 30120. Proteins placed by automatic annotation (unreviewed entries).

Sub-pathway: UDP-alpha-D-glucuronate from UDP-alpha-D-glucose
Step 1 of 1: UDP-glucose 6-dehydrogenase (EC 1.1.1.22). Genes: PROVALCAL_03687 (B6XJX9)
  UDP-alpha-D-glucose + 2 NAD(+) + H2O = UDP-alpha-D-glucuronate + 2 NADH + 3 H(+) [RHEA:23596]

Pathway: UDP-alpha-D-glucuronate biosynthesis (nucleotide-sugar biosynthesis) in Providencia alcalifaciens DSM 30120.
